# Cell cycle organisation > mitosis and meiosis > meiotic recombination > meiotic double strand break processing > MRE11-RAD50-NBS1 (MRN) complex > component RAD50

Organism: Trifolium pratense
Source: MapMan bin assignment (PLAZA 5.0)

Genes assigned to this bin (1):
- TPR.G25379

Identifier: 13.3.5.3.1.2
Parent bin: Cell cycle organisation > mitosis and meiosis > meiotic recombination > meiotic double strand break processing > MRE11-RAD50-NBS1 (MRN) complex
